Organism: Promicromonospora citrea. Proteins placed by automatic annotation (unreviewed entries).

Other members. Genes: GCM10010102_25480 (A0A8H9GI56), GCM10010102_16640 (A0A8H9L4Q6)

Pathway: phospholipid metabolism (lipid metabolism) in Promicromonospora citrea.
